CDP-diacylglycerol biosynthesis in Metarhizium hybridum

Class: Phospholipid metabolism. Proteins placed by automatic annotation (unreviewed entries).

Sub-pathway: CDP-diacylglycerol from sn-glycerol 3-phosphate
Step 3 of 3: phosphatidate cytidylyltransferase (EC 2.7.7.41). Genes: MAN_01271 (A0A0B4FVC6)
  a 1,2-diacyl-sn-glycero-3-phosphate + CTP + H(+) = a CDP-1,2-diacyl-sn-glycerol + diphosphate [RHEA:16229]

Not placed at a step:
Other members. Genes: MAN_01569 (A0A0B4FDA1)
